# Protein export - Aquisalimonas sp. 2447
KEGG pathway nax03060
Organism: Aquisalimonas sp. 2447 (Prokaryotes > Bacteria > other Gammaproteobacteria > Aquisalimonas)
Derived from the reference map by orthology, which does not show that the pathway is active here.
Class: Genetic Information Processing > Folding, sorting and degradation

The protein export is the active transport of proteins from the cytoplasm to the exterior of the cell, or to the periplasmic compartment in Gram-negative bacteria. The sec dependent pathway is the general protein export system that transports newly synthesized proteins into or across the cell membrane. The translocation channel is formed from a conserved trimeric membrane protein complex, called the Sec61/SecY complex. The twin-arginine translocation (Tat) pathway is another protein transport system that transports folded proteins in bacteria, archaea, and chloroplasts. Many Tat systems comprise three functionally different membrane proteins, TatA, TatB, and TatC, but TatA and TatE seem to have overlapping functions, with TatA having by far the more important role.

Genes:
- secB (HC341_00090): protein-export chaperone SecB [K03071]
- tatA (HC341_00425): twin-arginine translocase TatA/TatE family subunit [K03116]
- tatB (HC341_00430): twin-arginine translocase subunit TatB [K03117]
- tatC (HC341_00435): twin-arginine translocase subunit TatC [K03118]
- secG (HC341_02910): preprotein translocase subunit SecG [K03075]
- yajC (HC341_07665): preprotein translocase subunit YajC [K03210]
- secD (HC341_07670): protein translocase subunit SecD [K03072]
- secF (HC341_07675): protein translocase subunit SecF [K03074]
- HC341_09125: ArsA family ATPase [K01551; EC 7.3.2.7, 7.3.-.-]
- lepB (HC341_09735): signal peptidase I [K03100; EC 3.4.21.89]
- ffs (HC341_10790): signal recognition particle sRNA small type [K01983]
- ffh (HC341_14165): signal recognition particle protein [K03106; EC 3.6.5.4]
- secA (HC341_14330): preprotein translocase subunit SecA [K03070; EC 7.4.2.8]
- secY (HC341_14980): preprotein translocase subunit SecY [K03076]
- secE (HC341_15145): preprotein translocase subunit SecE [K03073]
- HC341_16335: lipoprotein signal peptidase [K03101; EC 3.4.23.36]
- ftsY (HC341_17440): signal recognition particle-docking protein FtsY [K03110]
- yidC (HC341_18705): membrane protein insertase YidC [K03217]
